Carbohydrate-active enzymes of one genome, by CAZy family (locus or protein name [GenBank protein]).
Glycoside Hydrolases (GH) in 30 proteins; GlycosylTransferases (GT) in 19 proteins; Carbohydrate Esterases (CE) in 5 proteins; Carbohydrate-Binding Modules (CBM) in 5 proteins

GH1 (2): TTE0338 (BglB) [AAM23630.1]; TTE0358 (BglB2) [AAM23648.1]
GH3 (2): TTE0215 (BglX;GluB) [AAM23516.1]; TTE0241 (BglX2) [AAM23537.1]
GH4 (1): TTE0337 (CelF) [AAM23629.1]
GH5 (1): endo-β-1,4-glucanase (TTE0359) [AAM23649.1]
GH5+CBMnc (1): TTE0061 [AAM23368.1]
GH13 (1): TTE1832 (AmyA2;AmyA) [AAM25023.1]
GH15 (1): glucoamylase (GA; TtcGA; TTE1813) [AAM25005.1]
GH18 (4): TTE1747 [AAM24941.1]; TTE0862 [AAM24118.1]; TTE0240 [AAM23536.1]; TTE2668 [AAM25787.1]
GH20 (1): TTE1930 (Chb) [AAM25109.1]
GH23 (2): TTE0876 (MltE) [AAM24132.1]; TTE0883 (MltE2) [AAM24139.1]
GH30 (1): TTE2348 [AAM25489.1]
GH30+CBM92 (1): TTE2349 [AAM25490.1]
GH31 (2): α-glucosidase (GluA; TTE0006) [AAM23323.1]; TTE1934 [AAM25113.1]
GH65 (2): TTE0798 (Ath1) [AAM24055.1]; TTE0807 (Ath1.2) [AAM24064.1]
GH130 (3): TTE2626 [AAM25746.1]; TTE0063 [AAM23370.1]; TTE0062 [AAM23369.1]
GH171 (1): TTE0214 [AAM23515.1]
GHnc (1): TTE2092 (NlpD5) [AAM25264.1]
GT2 (2): TTE0501 (WcaA) [AAM23781.1]; TTE1307 (WcaA2) [AAM24531.1]
GT4 (8): TTE0066 (RfaG) [AAM23373.1]; TTE0275 (RfaG2) [AAM23571.1]; TTE0500 (RfaG3) [AAM23780.1]; TTE0655 (RfaG4) [AAM23922.1]; TTE0658 (RfaG5) [AAM23924.1]; TTE0660 (RfaG6) [AAM23926.1]; TTE0662 (RfaG7) [AAM23928.1]; TTE0949 (RfaG8) [AAM24205.1]
GT26 (1): TTE2163 (WecG) [AAM25322.1]
GT28 (1): TTE1645 (MurG) [AAM24847.1]
GT35 (1): α-glucan phosphorylase (GlgP;TTE1805) [AAM24997.1]
GT51 (1): TTE0314 (MrcA) [AAM23606.1]
GT84+GH189+GH94 (1): TTE2146 [AAM25311.1]
GT119 (3): TTE1646 (Ftsw2) [AAM24848.1]; TTE0905 (FtsW) [AAM24161.1]; TTE1968 (Ftsw3) [AAM25147.1]
GTnc (1): TTE1399 (WcaA3) [AAM24621.1]
CE4 (3): acetylxylan esterase (TTE0866) [AAM24122.1]; TTE1386 (Cda1.2) [AAM24608.1]; TTE2006 (Cda1.3) [AAM25184.1]
CE9 (1): TTE0232 (NagA) [AAM23530.1]
CE14 (1): TTE1933 [AAM25112.1]
CBM34+GH13 (1): TTE1825 (AmyA) [AAM25016.1]
CBM50+CBM50 (1): TTE1018 (LytE) [AAM24273.1]
CBM50+CBM50+CBM50+CBM50 (1): TTE2219 (Lyte3) [AAM25371.1]

The entry described above is Caldanaerobacter subterraneus subsp. tengcongensis MB4.